One subsystem of Worm-GEM, a genome-scale metabolic model of Caenorhabditis elegans, version 2.1.0: 8 reactions and 6 genes.

1. Itaconate:CoA ligase (GDP-forming), EC 6.2.1.5
   CoA + GTP + itaconate ⇌ GDP + itaconyl-CoA + Pi  (mitochondria)
   Genes: ((sucl-1 or sucl-2) and sucg-1) or (suca-1 and (sucl-1 or sucl-2))

2. Itaconate:CoA ligase (ADP-forming), EC 6.2.1.5
   ADP + itaconyl-CoA + Pi ⇌ ATP + CoA + itaconate  (mitochondria)
   Genes: ((sucl-1 or sucl-2) and sucg-1) or (suca-1 and (sucl-1 or sucl-2))

3. (3S)-citramalyl-CoA hydro-lyase (itaconyl-CoA-forming), EC 4.2.1.56
   H2O + itaconyl-CoA → (3S)-citramalyl-CoA  (mitochondria)
   Genes: ech-5
   Evidence: PMID 29056341

4. itaconyl-CoA hydratase ((3S)-citramalyl-CoA), EC 4.2.1.56
   (3S)-citramalyl-CoA ⇌ H2O + mesaconyl-CoA  (mitochondria)

5. succinate-CoA ligase (ADP-forming) (mesaconyl-CoA), EC 6.2.1.5
   ADP + mesaconyl-CoA + Pi ⇌ ATP + CoA + mesaconate  (mitochondria)
   Genes: ((sucl-1 or sucl-2) and sucg-1) or (suca-1 and (sucl-1 or sucl-2))

6. succinate-CoA ligase (ADP-forming) (mesaconate), EC 6.2.1.5
   CoA + GTP + mesaconate ⇌ GDP + mesaconyl-CoA + Pi  (mitochondria)
   Genes: ((sucl-1 or sucl-2) and sucg-1) or (suca-1 and (sucl-1 or sucl-2))

7. mesaconyl-CoA hydrolysis
   H2O + mesaconyl-CoA → acetyl-CoA + pyruvate  (mitochondria)

8. (3S)-citramalyl-CoA pyruvate-lyase (acetyl-CoA-forming), EC 4.1.3.25
   (3S)-citramalyl-CoA → acetyl-CoA + pyruvate  (mitochondria)
   Genes: C01G10.7
   Evidence: PMID 24334609

Subsystem: C5-branched dibasic acid metabolism